UDP-β-L-rhamnose biosynthesis

Organism: Zea mays Oh43
Source: MaizeGDB_E2P2_Oh43 E2P2 pathway table (computationally predicted pathway/genome database)

Identifier: PWY-3261
Synonyms: UDP-L-rhamnose biosynthesis
Pathway class: UDP-sugar Biosynthesis
Evidence in the reference record: computational

Summary (from the reference record of this pathway):
General Information: L-Rhamnose is a component of the plant cell wall pectic polysaccharides rhamnogalacturonan I and rhamnogalacturonan II and is also present in diverse secondary metabolites incliding anthocyanins, flavonoids and triterpenoids. Rhamnosyl transferases have been shown to utilize UDP-β-L-rhamnose as the donor substrate [PMID 1939145, 15020741], although in mung bean (Vigna radiata), both dTDP-β-L-Rhamnose and UDP-β-L-rhamnose were reported to act as sugar donors for the rhamnosylation of flavonoids [PMID 13864832]. In general UDP-D-glucose is used in plants rather than dTDP-D-glucose as a precursor in the de novo synthesis of L-rhamnose. Pathway Characteristics: Although the biosynthesis of UDP-L-rhamnose from UDP-D-glucose in Arabidopsis is thought to occur in one step through trifunctional enzymes (see reaction UDP-α-D-glucose + NADPH + H+ = UDP-L-rhamnose + NADP+ + H2O) [PMID 11554483], a second route has been postulated which presumes two enzymatic steps: first the conversion of UDP-D-glucose into UDP-4-keto-6-deoxy-L-mannose via an unidentified UDP-D-glucose-4,6-dehydratase followed by a final conversion to UDP-L-rhamnose via NRS/ER, an enzyme which has been shown to be able to catalyse in vitro the conversion of UDP-4-keto-6-deoxy-L-mannose into UDP-L-rhamnose [PMID 15020741]. To date RHM1 (a paralog of MUM4 which has been postulated to have the trifunctional activity mention hereabove) has been shown to possess a dehydratase domain that can catalyze the conversion of UDP-D-glucose into the reaction intermediate UDP-4-dehydro-6-deoxy-D-glucose; the enzyme could not however be fully expressed in E. coli [PMID 16766693].

Steps:
1. UDP-α-D-glucose => H2O + UDP-4-dehydro-6-deoxy-α-D-glucose (EC 4.2.1.76; UDP-GLUCOSE-46-DEHYDRATASE-RXN)
   enzyme: UDP-glucose 4,6-dehydratase, encoded by Zm00039ab012930, Zm00039ab211770, Zm00039ab211790, Zm00039ab214720, Zm00039ab288350, Zm00039ab288360, Zm00039ab288410, Zm00039ab290140, Zm00039ab405520, Zm00039ab448710
2. UDP-4-dehydro-6-deoxy-α-D-glucose <=> UDP-4-dehydro-β-L-rhamnose (EC 5.1.3; RXN-18332)
   no enzyme is linked to this step in the database
3. UDP-4-dehydro-β-L-rhamnose + NADPH + H+ => UDP-β-L-rhamnose + NADP+ (EC 1.1.1; RXN-10740)
   no enzyme is linked to this step in the database

Genes (10): Zm00039ab012930, Zm00039ab211770, Zm00039ab211790, Zm00039ab214720, Zm00039ab288350, Zm00039ab288360, Zm00039ab288410, Zm00039ab290140, Zm00039ab405520, Zm00039ab448710
